L-methionine biosynthesis via de novo pathway in Streptosporangium roseum DSM 43021

Class: Amino-acid biosynthesis. Proteins placed by automatic annotation (unreviewed entries).

Sub-pathway: L-homoserine from L-aspartate
Step 1 of 3: aspartate kinase (EC 2.7.2.4). Genes: Sros_9311 (D2BCV9)
  L-aspartate + ATP = 4-phospho-L-aspartate + ADP [RHEA:23776]
Step 3 of 3: homoserine dehydrogenase (EC 1.1.1.3). Genes: Sros_1638 (D2ARV0)
  L-homoserine + NAD(+) = L-aspartate 4-semialdehyde + NADH + H(+) [RHEA:15757]
  L-homoserine + NADP(+) = L-aspartate 4-semialdehyde + NADPH + H(+) [RHEA:15761]

Sub-pathway: L-methionine from L-homocysteine (MetE route)
Step 1 of 1: 5-methyltetrahydropteroyltriglutamate--homocysteine S-methyltransferase (EC 2.1.1.14). Genes: metE (Sros_7219, D2BAS9)
  5-methyltetrahydropteroyltri-L-glutamate + L-homocysteine = tetrahydropteroyltri-L-glutamate + L-methionine [RHEA:21196]

Sub-pathway: L-methionine from L-homocysteine (MetH route)
Step 1 of 1: methionine synthase (EC 2.1.1.13). Genes: Sros_5917 (D2ATZ7), Sros_2137 (D2AXV0)
  (6S)-5-methyl-5,6,7,8-tetrahydrofolate + L-homocysteine = (6S)-5,6,7,8-tetrahydrofolate + L-methionine [RHEA:11172]
